A KEGG organism pathway
Organism: Listeria ivanovii subsp. ivanovii PAM 55 (Prokaryotes > Bacteria > Bacilli > Listeria)
The steps and any description are KEGG's general ones. This genome's genes are matched to them by orthology.

Reactions:
  D-Glucose 1-phosphate <=> D-Glucose 6-phosphate (R08639, EC 5.4.2.2). Catalysed by phosphoglucomutase: LIV_2382.
  1D-myo-Inositol 3-phosphate => myo-Inositol. 1D-myo-Inositol 3-phosphate + H2O <=> myo-Inositol + Orthophosphate (R01187, EC 3.1.3.25). Catalysed by myo-inositol-1(or 4)-monophosphatase: LIV_1010.
  D-Glucose => D-Glucose 6-phosphate. ATP + D-Glucose <=> ADP + D-Glucose 6-phosphate (R00299, EC 2.7.1.2). Catalysed by glucokinase: LIV_0439, LIV_1290.

The pathway described above: Streptomycin biosynthesis - Listeria ivanovii subsp. ivanovii PAM 55
KEGG pathway liv00521
Class: Metabolism > Biosynthesis of other secondary metabolites
